EMBL GEMs Streptomyces auratus AGR0001: Fatty acid synthesis
Organism: Streptomyces auratus AGR0001
4 reactions and 2 genes.
The model file names no subsystems; reactions are grouped by the subsystem or pathway that their identifiers have in BiGG, VMH, KEGG or MetaCyc, so a group may be only a fragment of its pathway.

reaction | equation | compartment | EC | gene rule | PMID
Fatty acid biosynthesis (n-C20:0) | 3 H+ + Malonyl-[acyl-carrier protein] + 2 NADPH + Octadecanoyl-ACP (n-C18:0ACP) → Acyl carrier protein + CO2 + H2O + 2 NADP+ + Eicosanoyl-ACP (n-C20:0) | cytosol | - | - | -
B-ketoacyl synthetase (octadecanoate) | Acetyl-CoA + 23 H+ + 8 Malonyl-CoA + 16 NADPH → 8 CO2 + 9 CoA + 7 H2O + 16 NADP+ + Octadecanoate (n-C18:0) | cytosol | 2.3.1.41 | WP_006602498.1 and WP_006605824.1 | -
B-ketoacyl synthetase (n-C18:1) | Acetyl-CoA + 22 H+ + 8 Malonyl-CoA + 15 NADPH → 8 CO2 + 9 CoA + 7 H2O + 15 NADP+ + Octadecenoate (n-C18:1) | cytosol | - | WP_006602498.1 and WP_006605824.1 | -
B-ketoacyl synthetase (n-C16:1) | Acetyl-CoA + 19 H+ + 7 Malonyl-CoA + 13 NADPH → 7 CO2 + 8 CoA + 6 H2O + Hexadecenoate (n-C16:1) + 13 NADP+ | cytosol | - | WP_006602498.1 and WP_006605824.1 | -

Genes: WP_006602498.1, WP_006605824.1